Tetrahydrofolate interconversion in Fonticella tunisiensis

Class: One-carbon metabolism. Proteins placed by automatic annotation (unreviewed entries).

Member: glycine hydroxymethyltransferase (EC 2.1.2.1). Genes: glyA (EDD71_1453, A0A4V6Q2R0)
  (6R)-5,10-methylene-5,6,7,8-tetrahydrofolate + glycine + H2O = (6S)-5,6,7,8-tetrahydrofolate + L-serine [RHEA:15481]
Member: formate--tetrahydrofolate ligase (EC 6.3.4.3). Genes: fhs (EDD71_1319, A0A4R7KCA6)
  (6S)-5,6,7,8-tetrahydrofolate + formate + ATP = (6R)-10-formyltetrahydrofolate + ADP + phosphate [RHEA:20221]
Member: methenyltetrahydrofolate cyclohydrolase (EC 3.5.4.9); methylenetetrahydrofolate dehydrogenase (NADP(+)) (EC 1.5.1.5). Genes: folD (EDD71_105121, A0A4R7KRD8)
  (6R)-5,10-methenyltetrahydrofolate + H2O = (6R)-10-formyltetrahydrofolate + H(+) [RHEA:23700]
  (6R)-5,10-methylene-5,6,7,8-tetrahydrofolate + NADP(+) = (6R)-5,10-methenyltetrahydrofolate + NADPH [RHEA:22812]
